# Coenzyme metabolism > tetrapyrrol biosynthesis > 5-aminolevulinic acid formation > glutamyl-tRNA reductase regulation > regulatory factor (FLU)

Organism: Oryza alta
Source: MapMan bin assignment (PLAZA 5.0)

Genes assigned to this bin (4):
- GWHGAZTO055400
- GWHGAZTO019257
- GWHGAZTO002981
- GWHGAZTO070858

Identifier: 7.12.1.3.1
Parent bin: Coenzyme metabolism > tetrapyrrol biosynthesis > 5-aminolevulinic acid formation > glutamyl-tRNA reductase regulation
